Organism: Arabidopsis thaliana
Source: MapMan bin assignment (Mercator4 X4, Ensembl Plants 39)

Genes assigned to this bin (1):
- ELP2 (elongator protein 2)

MapMan bin: RNA biosynthesis > RNA polymerase II-dependent transcription > ELONGATOR transcription elongation complex > ELP2 component
Identifier: 15.3.7.2
Parent bin: RNA biosynthesis > RNA polymerase II-dependent transcription > ELONGATOR transcription elongation complex
